Protein lipoylation via endogenous pathway in Bartonella koehlerae C-29

Class: Protein modification. Proteins placed by automatic annotation (unreviewed entries).

Sub-pathway: protein N(6)-(lipoyl)lysine from octanoyl-[acyl-carrier-protein]
Step 1 of 2: lipoyl(octanoyl) transferase (EC 2.3.1.181). Genes: lipB (O9A_00879, A0A067W5K5)
  octanoyl-[ACP] + L-lysyl-[protein] = N(6)-octanoyl-L-lysyl-[protein] + holo-[ACP] + H(+) [RHEA:17665]
Step 2 of 2: lipoyl synthase (EC 2.8.1.8). Genes: lipA (O9A_00800, A0A067W6F6)
  [[Fe-S] cluster scaffold protein carrying a second [4Fe-4S](2+) cluster] + N(6)-octanoyl-L-lysyl-[protein] + 2 oxidized [2Fe-2S]-[ferredoxin] + 2 S-adenosyl-L-methionine + 4 H(+) = [[Fe-S] cluster scaffold protein] + N(6)-[(R)-dihydrolipoyl]-L-lysyl-[protein] + 4 Fe(3+) + 2 hydrogen sulfide + 2 5'-deoxyadenosine + 2 L-methionine + 2 reduced [2Fe-2S]-[ferredoxin] [RHEA:16585]
